Glyoxylate and dicarboxylate metabolism in Methanoregula formicica SMSP
Subsystem of KBase model GCF_000327485.1, a genome-scale metabolic model of Methanoregula formicica SMSP. It holds 4 reactions and 5 genes.
The model file names no subsystems; reactions are grouped by the subsystem or pathway that their identifiers have in BiGG, VMH, KEGG or MetaCyc, so a group may be only a fragment of its pathway.

1. (R,R)-tartrate hydro-lyase (oxaloacetate-forming) (rxn00245_c0), EC 4.2.1.32
   Tartrate -> H2O + Oxaloacetate  (cytosol)
   Genes: METFOR_RS11370 or METFOR_RS11375

2. aldehyde dehydrogenase (glyoxylate, NAD) (rxn05734_c0)
   H2O + NAD + Glyoxalate <-> NADH + 2 H+ + Oxalate  (cytosol)
   Genes: METFOR_RS08200 and METFOR_RS01980

3. Formate:NAD+ oxidoreductase (rxn00371_c0), EC 1.17.1.9, 1.2.1.2
   NAD + Formate -> NADH + CO2  (cytosol)
   Genes: fdhD

4. glycine synthase (rxn00908_c0), EC 1.4.4.2, 1.8.1.4, 2.1.2.10
   NADH + CO2 + NH3 + 5-10-Methylenetetrahydrofolate -> NAD + Glycine + Tetrahydrofolate  (cytosol)

Genes: METFOR_RS11370, METFOR_RS11375, METFOR_RS08200, METFOR_RS01980, fdhD